L-glutamate biosynthesis V

Organism: Zea mays CML333
Source: MaizeGDB_E2P2_CML333 E2P2 pathway table (computationally predicted pathway/genome database)

Reaction steps:
1. 2 L-glutamate + 2 oxidized ferredoxin [iron-sulfur] cluster <=> 2-oxoglutarate + L-glutamine + 2 reduced ferredoxin [iron-sulfur] cluster + 2 H+ (EC 1.4.7.1; GLUTAMATE-SYNTHASE-FERREDOXIN-RXN)
   enzyme: glutamate synthase (ferredoxin), encoded by Zm00026ab333000

Genes (1): Zm00026ab333000

Identifier: PWY-4341
Pathway class: L-glutamate Biosynthesis
Evidence in the reference record: computational

Summary (from the reference record of this pathway):
Glutamate synthase (glutamine-oxoglutarate aminotransferase, GOGAT) is an important enzyme involved in ammonia (nitrogen) assimilation. Arabidopsis, like many other plants, has both NADH-dependent and Ferredoxin-dependent GOGAT (Fd-GOGAT). The ferredoxin-dependent GOGAT is the predominant form found in Arabidopsis. There are two genes in Arabidopsis encoding Fd-GOGAT. GLU1 is primarily expressed in the leaves and its expression is induced by light and sucrose, whereas GLU2 is preferentially expressed in roots. GLU1 plays a major role in assimilating the large amount of ammonia released from photorespiration and is also involved in primary nitrogen assimilation in leaves. GLU2 may be involved in primary nitrogen assimilation in roots.
